Selenocysteinyl-tRNA(Sec) biosynthesis in Burkholderia territorii

Class: Aminoacyl-tRNA biosynthesis. Proteins placed by automatic annotation (unreviewed entries).

Sub-pathway: L-seryl-tRNA(Sec) from L-serine and tRNA(Sec)
Step 1 of 1: serine--tRNA ligase (EC 6.1.1.11). Genes: serS (WT27_18775, A0A119AMC5)
  tRNA(Sec) + L-serine + ATP = L-seryl-tRNA(Sec) + AMP + diphosphate + H(+) [RHEA:42580]
  tRNA(Ser) + L-serine + ATP = L-seryl-tRNA(Ser) + AMP + diphosphate + H(+) [RHEA:12292]

Sub-pathway: selenocysteinyl-tRNA(Sec) from L-seryl-tRNA(Sec) (bacterial route)
Step 1 of 1: L-seryl-tRNA(Sec) selenium transferase (EC 2.9.1.1). Genes: selA (WT27_08485, A0A105VBU3)
  L-seryl-tRNA(Sec) + selenophosphate + H(+) = L-selenocysteinyl-tRNA(Sec) + phosphate [RHEA:22728]
